A KEGG organism pathway
Organism: Schistocerca gregaria (desert locust) (Eukaryotes > Animals > Insects > other Insecta)
Genes are placed on KEGG's reference pathway by orthology. The organism may not use every step.

## Interactions and regulation (reference wiring, genes placed by orthology)
  Key: -> activation, -| inhibition, => induced expression, =| repressed expression, --- binding, -+- dissociation, ..> indirect effect, -/- lost interaction, ... state change.
  spz -> Toll-6
  126278005 [REL] -> 126335937 [DEF]
  Duox -> Hydrogen peroxide
  Mekk1 -> lic (phosphorylation)
  lic -> p38b (phosphorylation)
  eff/126324499 [UBE2D] --- Uev1A
  Uev1A --- 126273318 [UBE2N]/126316953 [UBE2N]
  126336396 [MAP3K7] -> 126297663 [MAP2K7] (phosphorylation)
  126297663 [MAP2K7] -> bsk (phosphorylation)

## Genes
  126342056: peptidoglycan recognition protein [K01446]
  slmb (126277300): F-box/WD repeat-containing protein 1A isoform X1 [K03362]
  126336396: mitogen-activated protein kinase kinase kinase 7-like [K04427; EC 2.7.11.25]
  Mekk1 (126278658): mitogen-activated protein kinase kinase kinase 4 isoform X1 [K04428; EC 2.7.11.25]
  126297663: dual specificity mitogen-activated protein kinase kinase 7-like [K04431; EC 2.7.12.2]
  lic (126334719): dual specificity mitogen-activated protein kinase kinase 6 isoform X1 [K04432; EC 2.7.12.2]
  bsk (126336637): stress-activated protein kinase JNK isoform X1 [K04440; EC 2.7.11.24]
  p38b (126365804): mitogen-activated protein kinase p38b isoform X1 [K04441; EC 2.7.11.24]
  eff (126278847): ubiquitin-conjugating enzyme E2-17 kDa [K06689; EC 2.3.2.23]
  126324499: uncharacterized protein LOC126324499 [K06689; EC 2.3.2.23]
  126278005: c-Rel proto-oncogene protein [K09254]
  126297950: titin-like [K09255]
  126273318: ubiquitin-conjugating enzyme E2 N [K10580; EC 2.3.2.23]
  126316953: uncharacterized protein LOC126316953 [K10580; EC 2.3.2.23]
  Uev1A (126354773): ubiquitin-conjugating enzyme E2 variant [K10704]
  Duox (126355596): dual oxidase [K13411; EC 1.6.3.1, 1.11.1.-]
  Toll-6 (126298842): toll-like receptor 6 [K18809]
  126335937: defensin-like [K20668]
  126355040: gram-negative bacteria-binding protein 3 [K20692]
  spz (126298648): uncharacterized protein LOC126298648 isoform X1 [K20694]
  casp (126353787): FAS-associated factor 1 [K20703]
  126267162: peptidoglycan recognition protein LC [K24075]
  126284463: peptidoglycan-recognition protein LB-like isoform X1 [K24076; EC 3.5.1.28]

The pathway described above: Toll and Imd signaling pathway - Schistocerca gregaria (desert locust)
KEGG pathway sgre04624
Class: Organismal Systems > Immune system
